A KEGG organism pathway
Organism: Moraxella bovis (Prokaryotes > Bacteria > other Gammaproteobacteria > Moraxella)
Genes are placed on KEGG's reference pathway by orthology. The organism may not use every step.

## Reactions
  5-Carboxy-2-pentenoyl-CoA => (3S)-3-Hydroxyadipyl-CoA. 5-Carboxy-2-pentenoyl-CoA + H2O <=> (3S)-3-Hydroxyadipyl-CoA (R06942, EC 4.2.1.17). Catalysed by 3-hydroxyacyl-CoA dehydrogenase / enoyl-CoA hydratase / 3-hydroxybutyryl-CoA epimerase / enoyl-CoA isomerase: DQF64_00760.
  (3S)-3-Hydroxyadipyl-CoA => 3-Oxoadipyl-CoA. (3S)-3-Hydroxyadipyl-CoA + NAD+ <=> 3-Oxoadipyl-CoA + NADH + H+ (R06941, EC 1.1.1.35). Catalysed by 3-hydroxyacyl-CoA dehydrogenase / enoyl-CoA hydratase / 3-hydroxybutyryl-CoA epimerase / enoyl-CoA isomerase: DQF64_00760.

The pathway described above: Caprolactam degradation - Moraxella bovis
KEGG pathway mboi00930
Class: Metabolism > Xenobiotics biodegradation and metabolism
